MapMan bin: External stimuli response > light > UV-B light > photoreceptor (UVR8)
Species: Cucumis sativus
Database: MapMan bin assignment (MapMan store resource 536)
Identifier: 26.1.3.1
Parent bin: External stimuli response > light > UV-B light

Genes assigned to this bin (1):
- csav3_4g030770
